cycloartenol biosynthesis

Organism: Phyllostachys edulis
Source: MosobambooCyc enzyme list, placed on PMN pathways by enzyme name (computationally predicted pathway/genome database)

Identifier: PWY-8028
Pathway class: Sterol Biosynthesis; Triterpenoid Biosynthesis
Linked pathways: cycloartenol -> ergosterol biosynthesis II; (3S)-2,3-epoxy-2,3-dihydrosqualene -> epoxysqualene biosynthesis
Evidence in the reference record: experimental
References: PMID 18154734

Summary (from the reference record of this pathway):
Oxidosqualene cyclases (OSCs) are among the most conserved sterol bosynthetic enzymes at the sequence level, and homologues have been detected in all species capable of sterol synthesis. There are two main types of sterols-producing OSCs based on the end product of the cyclization: EC 5.4.99.7, lanosterol synthase, which is found in animals, fungi, choanozoa, trypanosomatids, dinoflagellates, and some bacteria such as Methylococcus capsulatus; and EC 5.4.99.8, cycloartenol synthase, which is found in higher plants, red and green algae, amoebozoa, diatoms, euglenids, heterolobosea and some bacteria such as Stigmatella aurantiaca (see cycloartenol biosynthesis) [PMID 12519197, 24596261]. A rare third type is EC 5.4.99.47, parkeol synthase [PMID 21526825]. The reaction catalyzed by OSCs is remarkably complex [PMID 16754609]. The key steps in the cyclization include: 1. Positioning of squalene 2,3-epoxide in a prefolded configuration within the active site. 2. Protonation of the epoxide group by a catalytic acid. 3. Ring formation, during which cation intermediates are stabilized by cation–π interactions with aromatic residues of the active site, followed by migration of the cation out to C20. 4. Skeletal rearrangement via hydride- and methyl-shifts (largely spontaneous) as the proton migrates back to a region of high π-electron density around the B/C rings. 5. Deprotonation by basic residues to quench the final protosteryl cation; the position of the deprotonation determines the OSC product (lanosterol versus cycloartenol). It has been proposed that the ancestral sterol biosynthesis pathway produced cycloartenol as a final product, and that the evolution of the pathway beyond cycloartenol took place only as a result of the rising concentrations of oxygen in the atmosphere following the onset of photosynthesis [PMID 9383366].

Reaction steps:
1. (3S)-2,3-epoxy-2,3-dihydrosqualene => cycloartenol (EC 5.4.99.8; CYCLOARTENOL-SYNTHASE-RXN)
   enzyme: cycloartenol synthase, encoded by PH02Gene29384, PH02Gene14338, PH02Gene14341, PH02Gene14342

Genes (4): PH02Gene29384, PH02Gene14338, PH02Gene14341, PH02Gene14342
